Pyruvate fermentation in Vibrio nigripulchritudo

Class: Fermentation. Proteins placed by automatic annotation (unreviewed entries).

Sub-pathway: formate from pyruvate
Step 1 of 1: formate C-acetyltransferase (EC 2.3.1.54). Genes: pflB (VIBNI_A1095, U4JWI5)
  formate + acetyl-CoA = pyruvate + CoA [RHEA:11844]
